# Os04g0689400
Organism: Oryza sativa Japonica Group

Ligands in cell-cell communication lists:
- Os01g0962700: listed by PlantPhoneDB; from orthologs
- Q0JFT0: listed by PlantPhoneDB; from orthologs
- Q94DM0: listed by PlantPhoneDB; from orthologs